EMBL GEMs Chromobacterium violaceum ATCC 12472: Pyruvate metabolism
Organism: Chromobacterium violaceum ATCC 12472
9 reactions and 12 genes.
The model file names no subsystems; reactions are grouped by the subsystem or pathway that their identifiers have in BiGG, VMH, KEGG or MetaCyc, so a group may be only a fragment of its pathway.

1. Acetate kinase, EC 2.7.2.15
   Acetate + ATP <-> Acetyl phosphate + ADP  (cytosol)
   Genes: CV_RS07460 [WP_011135083_1] or CV_RS18530 [WP_011137292_1]

2. Phosphotransacetylase, EC 2.3.1.8
   Acetyl-CoA + Phosphate <-> Acetyl phosphate + CoA  (cytosol)
   Genes: pta [WP_011135082_1] or CV_RS18525 [WP_011137291_1]

3. Acetyl-CoA synthetase, EC 6.2.1.1
   Acetate + ATP + CoA -> Acetyl-CoA + AMP + Diphosphate  (cytosol)
   Genes: CV_RS08610 [WP_011135310_1] or acs [WP_011136829_1]

4. Acetaldehyde dehydrogenase (acetylating), EC 1.2.1.10
   Acetaldehyde + CoA + NAD+ <-> Acetyl-CoA + H+ + NADH  (cytosol)
   Genes: adhE [WP_011134692_1]

5. Acetaldehyde dehydrogenase
   Acetyl-CoA + 2 H+ + 2 NADH -> CoA + Ethanol + 2 NAD+  (cytosol)
   Genes: adhE [WP_011134692_1]

6. Alcohol dehydrogenase (ethanol), EC 1.1.1.71
   Ethanol + NAD+ <-> Acetaldehyde + H+ + NADH  (cytosol)
   Genes: CV_RS03605 [WP_011134295_1] or adhE [WP_011134692_1]

7. D-Lactaldehyde NAD+ oxidoreductase (glutathione-formylating)
   Reduced glutathione + D-Lactaldehyde + NAD+ <-> H+ + (R)-S-Lactoylglutathione + NADH  (cytosol)
   Genes: CV_RS22385 [WP_052278876_1]

8. Oxaloacetate decarboxylase, EC 4.1.1.3
   H+ + Oxaloacetate -> CO2 + Pyruvate  (cytosol)
   Genes: CV_RS00635 [WP_011133698_1]

9. Pyruvate formate lyase, EC 2.3.1.54
   CoA + Pyruvate -> Acetyl-CoA + Formate  (cytosol)
   Genes: pflB [WP_011134964_1] or (pflB [WP_011134964_1] and pflA [WP_011134965_1])

Genes: adhE, CV_RS07460, CV_RS18530, CV_RS08610, acs, CV_RS03605, CV_RS22385, CV_RS00635, pflB, pflA, pta, CV_RS18525